Organism: Arthrobacter ulcerisalmonis. Proteins placed by automatic annotation (unreviewed entries).

Sub-pathway: UDP-alpha-D-glucuronate from UDP-alpha-D-glucose
Step 1 of 1: UDP-glucose 6-dehydrogenase (EC 1.1.1.22). Genes: tuaD (PSET11_01422, A0A3P5XB43)
  UDP-alpha-D-glucose + 2 NAD(+) + H2O = UDP-alpha-D-glucuronate + 2 NADH + 3 H(+) [RHEA:23596]

Pathway: UDP-alpha-D-glucuronate biosynthesis (nucleotide-sugar biosynthesis) in Arthrobacter ulcerisalmonis.
